Molybdopterin biosynthesis in Pseudodesulfovibrio hydrargyri

Class: Cofactor biosynthesis. Proteins placed by automatic annotation (unreviewed entries).

Member: molybdopterin synthase (EC 2.8.1.12). Genes: BerOc1_02705 (A0A1J5N575)
  2 [molybdopterin-synthase sulfur-carrier protein]-C-terminal-Gly-aminoethanethioate + cyclic pyranopterin phosphate + H2O = molybdopterin + 2 [molybdopterin-synthase sulfur-carrier protein]-C-terminal Gly-Gly + 2 H(+) [RHEA:26333]
Member: molybdopterin adenylyltransferase (EC 2.7.7.75). Genes: mog (BerOc1_00274, A0A1J5N118)
  molybdopterin + ATP + H(+) = adenylyl-molybdopterin + diphosphate [RHEA:31331]
Member: molybdopterin molybdotransferase (EC 2.10.1.1). Genes: moeA_3 (BerOc1_01631, A0A1J5MUN5), cinA_2 (BerOc1_02812, A0A1J5MWG4), cinA_4 (BerOc1_03411, A0A1J5MZN8), moeA_2 (BerOc1_01019, A0A1J5N0C1), moeA_1 (BerOc1_00656, A0A1J5N0K2), cinA_3 (BerOc1_02845, A0A1J5NCF2)
  adenylyl-molybdopterin + molybdate = Mo-molybdopterin + AMP + H(+) [RHEA:35047]
Member: GTP 3',8-cyclase (EC 4.1.99.22). Genes: moaA_10 (BerOc1_02706, A0A1J5MY47)
  GTP + AH2 + S-adenosyl-L-methionine = (8S)-3',8-cyclo-7,8-dihydroguanosine 5'-triphosphate + 5'-deoxyadenosine + L-methionine + A + H(+) [RHEA:49576]
Member: cyclic pyranopterin monophosphate synthase (EC 4.6.1.17). Genes: moaC2 (BerOc1_00182, A0A1J5MYY1)
  (8S)-3',8-cyclo-7,8-dihydroguanosine 5'-triphosphate = cyclic pyranopterin phosphate + diphosphate [RHEA:49580]
Other members. Genes: cinA_1 (BerOc1_01486, A0A1J5NCX2)
